FMN biosynthesis in Paenibacillus thalictri

Class: Cofactor biosynthesis. Proteins placed by automatic annotation (unreviewed entries).

Sub-pathway: FMN from riboflavin (ATP route)
Step 1 of 1: riboflavin kinase (EC 2.7.1.26); FAD synthase (EC 2.7.7.2). Genes: EYB31_16670 (A0A4Q9DSC6)
  riboflavin + ATP = FMN + ADP + H(+) [RHEA:14357]
  FMN + ATP + H(+) = FAD + diphosphate [RHEA:17237]
